Amino acid metabolism > glutamate group amino acid biosynthesis > glutamate-derived amino acids > proline > alternative pathway > ornithine aminotransferase
Marchantia polymorpha, MapMan bin assignment (MapMan store resource 538)

Identifier: 4.1.1.4.2.2
Parent bin: Amino acid metabolism > glutamate group amino acid biosynthesis > glutamate-derived amino acids > proline > alternative pathway

Genes assigned to this bin (1):
- mapoly0003s0017
